Helicobacter pylori C-Mx-2008-31
================================

Carbohydrate-active enzymes of this genome, by CAZy family (locus or protein name [GenBank protein]).
Taxonomy ID: 210
Lineage: cellular organisms; Bacteria; Pseudomonadati; Campylobacterota; Epsilonproteobacteria; Campylobacterales; Helicobacteraceae; Helicobacter
Glycoside Hydrolases (GH) in 3 proteins; GlycosylTransferases (GT) in 25 proteins; Carbohydrate Esterases (CE) in 1 proteins; Carbohydrate-Binding Modules (CBM) in 1 proteins

GH23
  D2C84_02925 [QEF25230.1]
GH23+CBM50
  D2C84_07525 [QEF26024.1]
GH33
  D2C84_02585 [QEF25172.1]
GT4
  D2C84_04670 [QEF25520.1]
GT8
  D2C84_05045 [QEF25585.1]
  D2C84_06625 [QEF25861.1]
  D2C84_00405 [QEF24793.1]
  D2C84_00645 (fragment) [QEF24838.1]
  D2C84_05055 [QEF25587.1]
GT9
  D2C84_01915 [QEF25064.1]
  D2C84_05515 (WaaF) [QEF25669.1]
  D2C84_06040 [QEF25758.1]
  D2C84_01010 (WaaC) [QEF24902.1]
GT10
  D2C84_04890 (fragment) [QEF25558.1]
  D2C84_02955 [QEF25235.1]
GT11
  D2C84_00075 (fragment) [QEF24733.1]
  D2C84_00080 (fragment) [QEF24734.1]
GT19
  D2C84_04025 [QEF25420.1]
GT25
  D2C84_03705 [QEF25360.1]
  D2C84_02790 [QEF25206.1]
  D2C84_03835 [QEF25384.1]
GT28
  D2C84_05330 (MurG) [QEF25633.1]
GT30
  D2C84_04490 [QEF25493.1]
GT51
  D2C84_02680 [QEF25187.1]
GT82
  D2C84_00695 [QEF24845.1]
GT119
  D2C84_03385 [QEF26143.1]
  D2C84_07470 [QEF26013.1]
GT121
  D2C84_01665 [QEF25018.1]
CE11
  D2C84_01600 (LpxC) [QEF25006.1]